Organism: Microlunatus soli. Proteins placed by automatic annotation (unreviewed entries).

Sub-pathway: (S)-malate from isocitrate
Step 2 of 2: malate synthase (EC 2.3.3.9). Genes: glcB (SAMN04489812_1309, A0A1H1QL20)
  glyoxylate + acetyl-CoA + H2O = (S)-malate + CoA + H(+) [RHEA:18181]

Pathway: glyoxylate cycle (carbohydrate metabolism) in Microlunatus soli.
